Pyruvate fermentation to lactate in Bacillus yapensis

Class: Fermentation. Proteins placed by automatic annotation (unreviewed entries).

Sub-pathway: (S)-lactate from pyruvate
Step 1 of 1: L-lactate dehydrogenase (EC 1.1.1.27). Genes: ldh (EKG37_05175, A0A3S0LH13)
  (S)-lactate + NAD(+) = pyruvate + NADH + H(+) [RHEA:23444]
